Pathway: Valine, leucine and isoleucine degradation - Physeter macrocephalus (sperm whale)
KEGG pathway pcad00280
Organism: Physeter macrocephalus (sperm whale) (Eukaryotes > Animals > Mammals > Artiodactyla)
Projected from a reference pathway through KEGG orthologs, so not all of it need apply to this organism.
Class: Metabolism > Amino acid metabolism

## Leucine degradation, leucine => acetoacetate + acetyl-CoA (module M00036, complete in this genome)
1) L-Leucine <=> 4-Methyl-2-oxopentanoate. L-Leucine + 2-Oxoglutarate <=> 4-Methyl-2-oxopentanoate + L-Glutamate (R01090, EC 2.6.1.42). Catalysed by branched-chain amino acid aminotransferase: BCAT2 (102974023), BCAT1 (102974255).
2) 4-Methyl-2-oxopentanoate + Enzyme N6-(lipoyl)lysine => [Dihydrolipoyllysine-residue (2-methylpropanoyl)transferase] S-(3-methylbutanoyl)dihydrolipoyllysine. 4-Methyl-2-oxopentanoate + Thiamin diphosphate <=> 3-Methyl-1-hydroxybutyl-ThPP + CO2 (R07601, EC 1.2.4.4). Catalysed by 2-oxoisovalerate dehydrogenase E1 component subunit alpha: BCKDHA (102976890); 2-oxoisovalerate dehydrogenase E1 component subunit beta: BCKDHB (102993749). Then: 3-Methyl-1-hydroxybutyl-ThPP + Enzyme N6-(lipoyl)lysine <=> [Dihydrolipoyllysine-residue (2-methylpropanoyl)transferase] S-(3-methylbutanoyl)dihydrolipoyllysine + Thiamin diphosphate (R07602, EC 1.2.4.4). Catalysed by 2-oxoisovalerate dehydrogenase E1 component subunit alpha: BCKDHA; 2-oxoisovalerate dehydrogenase E1 component subunit beta: BCKDHB.
3) [Dihydrolipoyllysine-residue (2-methylpropanoyl)transferase] S-(3-methylbutanoyl)dihydrolipoyllysine => 3-Methylbutanoyl-CoA + Enzyme N6-(dihydrolipoyl)lysine. 3-Methylbutanoyl-CoA + Enzyme N6-(dihydrolipoyl)lysine <=> CoA + [Dihydrolipoyllysine-residue (2-methylpropanoyl)transferase] S-(3-methylbutanoyl)dihydrolipoyllysine (R04097, EC 2.3.1.168). Catalysed by 2-oxoisovalerate dehydrogenase E2 component (dihydrolipoyl transacylase): DBT (102995876).
4) Enzyme N6-(dihydrolipoyl)lysine => Enzyme N6-(lipoyl)lysine. Enzyme N6-(dihydrolipoyl)lysine + NAD+ <=> Enzyme N6-(lipoyl)lysine + NADH + H+ (R07618, EC 1.8.1.4). Catalysed by dihydrolipoyl dehydrogenase: DLD (102996392).
5) From the product of step 3: 3-Methylbutanoyl-CoA => 3-Methylcrotonyl-CoA. 3-Methylbutanoyl-CoA + FAD <=> 3-Methylcrotonyl-CoA + FADH2 (R04095, EC 1.3.8.4, 1.3.8.7). Catalysed by acyl-CoA dehydrogenase: ACADM (102977436); isovaleryl-CoA dehydrogenase: 102986555.
6) 3-Methylcrotonyl-CoA => 3-Methylglutaconyl-CoA. ATP + 3-Methylcrotonyl-CoA + HCO3- <=> ADP + Orthophosphate + 3-Methylglutaconyl-CoA (R04138, EC 6.4.1.4). Catalysed by 3-methylcrotonyl-CoA carboxylase alpha subunit: MCCC1 (102979320), 102996369; 3-methylcrotonyl-CoA carboxylase beta subunit: MCCC2 (102988704).
7) 3-Methylglutaconyl-CoA <=> (S)-3-Hydroxy-3-methylglutaryl-CoA. (S)-3-Hydroxy-3-methylglutaryl-CoA <=> 3-Methylglutaconyl-CoA + H2O (R02085, EC 4.2.1.18). Catalysed by methylglutaconyl-CoA hydratase: AUH (102978004).
8) (S)-3-Hydroxy-3-methylglutaryl-CoA => Acetoacetate. (S)-3-Hydroxy-3-methylglutaryl-CoA <=> Acetyl-CoA + Acetoacetate (R01360, EC 4.1.3.4). Catalysed by hydroxymethylglutaryl-CoA lyase: HMGCL (102974925), HMGCLL1 (102977995).

## Propanoyl-CoA metabolism, propanoyl-CoA => succinyl-CoA (module M00741, complete in this genome)
1) Propanoyl-CoA => (S)-Methylmalonyl-CoA. ATP + Propanoyl-CoA + HCO3- <=> ADP + Orthophosphate + (S)-Methylmalonyl-CoA (R01859, EC 6.4.1.3). Catalysed by propionyl-CoA carboxylase alpha subunit: PCCA (102983410); propionyl-CoA carboxylase beta subunit: PCCB (102984437).
2) (S)-Methylmalonyl-CoA <=> (R)-Methylmalonyl-CoA. (R)-Methylmalonyl-CoA <=> (S)-Methylmalonyl-CoA (R02765, EC 5.1.99.1). Catalysed by methylmalonyl-CoA/ethylmalonyl-CoA epimerase: MCEE (102981569).
3) (R)-Methylmalonyl-CoA <=> Succinyl-CoA (R00833, EC 5.4.99.2). Catalysed by methylmalonyl-CoA mutase: MMUT (102978051).

## Further reactions
  3-Methyl-2-oxobutanoic acid + Thiamin diphosphate => 2-Methyl-1-hydroxypropyl-ThPP. 3-Methyl-2-oxobutanoic acid + Thiamin diphosphate <=> 2-Methyl-1-hydroxypropyl-ThPP + CO2 (R07599, EC 1.2.4.4). Catalysed by 2-oxoisovalerate dehydrogenase E1 component subunit alpha: BCKDHA; 2-oxoisovalerate dehydrogenase E1 component subunit beta: BCKDHB.
  2-Methyl-1-hydroxypropyl-ThPP + Enzyme N6-(lipoyl)lysine <=> [Dihydrolipoyllysine-residue (2-methylpropanoyl)transferase] S-(2-methylpropanoyl)dihydrolipoyllysine + Thiamin diphosphate (R07600, EC 1.2.4.4). Catalysed by 2-oxoisovalerate dehydrogenase E1 component subunit alpha: BCKDHA; 2-oxoisovalerate dehydrogenase E1 component subunit beta: BCKDHB.
  (S)-3-Methyl-2-oxopentanoic acid + Thiamin diphosphate => 2-Methyl-1-hydroxybutyl-ThPP. (S)-3-Methyl-2-oxopentanoic acid + Thiamin diphosphate <=> 2-Methyl-1-hydroxybutyl-ThPP + CO2 (R07603, EC 1.2.4.4). Catalysed by 2-oxoisovalerate dehydrogenase E1 component subunit alpha: BCKDHA; 2-oxoisovalerate dehydrogenase E1 component subunit beta: BCKDHB.
  Enzyme N6-(lipoyl)lysine + 2-Methyl-1-hydroxybutyl-ThPP => [Dihydrolipoyllysine-residue (2-methylpropanoyl)transferase] S-(2-methylbutanoyl)dihydrolipoyllysine + Thiamin diphosphate. 2-Methyl-1-hydroxybutyl-ThPP + Enzyme N6-(lipoyl)lysine <=> [Dihydrolipoyllysine-residue (2-methylpropanoyl)transferase] S-(2-methylbutanoyl)dihydrolipoyllysine + Thiamin diphosphate (R07604, EC 1.2.4.4). Catalysed by 2-oxoisovalerate dehydrogenase E1 component subunit alpha: BCKDHA; 2-oxoisovalerate dehydrogenase E1 component subunit beta: BCKDHB.
  [Dihydrolipoyllysine-residue (2-methylpropanoyl)transferase] S-(2-methylbutanoyl)dihydrolipoyllysine => (S)-2-Methylbutanoyl-CoA + Enzyme N6-(dihydrolipoyl)lysine. (S)-2-Methylbutanoyl-CoA + Enzyme N6-(dihydrolipoyl)lysine <=> CoA + [Dihydrolipoyllysine-residue (2-methylpropanoyl)transferase] S-(2-methylbutanoyl)dihydrolipoyllysine (R03174, EC 2.3.1.168). Catalysed by 2-oxoisovalerate dehydrogenase E2 component (dihydrolipoyl transacylase): DBT.
  (S)-2-Methylbutanoyl-CoA => 2-Methylbut-2-enoyl-CoA. (S)-2-Methylbutanoyl-CoA + Acceptor <=> 2-Methylbut-2-enoyl-CoA + Reduced acceptor (R03172, EC 1.3.8.1, 1.3.8.5, 1.3.8.7). Catalysed by butyryl-CoA dehydrogenase: 102993784; acyl-CoA dehydrogenase: ACADM; short-chain 2-methylacyl-CoA dehydrogenase: ACADSB (102992141).
  2-Methylbut-2-enoyl-CoA => (2S,3S)-3-Hydroxy-2-methylbutanoyl-CoA. (2S,3S)-3-Hydroxy-2-methylbutanoyl-CoA <=> 2-Methylbut-2-enoyl-CoA + H2O (R04204, EC 4.2.1.17). Catalysed by enoyl-CoA hydratase: ECHS1 (102978046); enoyl-CoA hydratase / 3-hydroxyacyl-CoA dehydrogenase / 3,2-trans-enoyl-CoA isomerase: EHHADH (102985760); enoyl-CoA hydratase / long-chain 3-hydroxyacyl-CoA dehydrogenase: HADHA (102996843).
  (2S,3S)-3-Hydroxy-2-methylbutanoyl-CoA <=> 2-Methylacetoacetyl-CoA. (2S,3S)-3-Hydroxy-2-methylbutanoyl-CoA + NAD+ <=> 2-Methylacetoacetyl-CoA + NADH + H+ (R04203, EC 1.1.1.178, 1.1.1.35). Catalysed by 3-hydroxyacyl-CoA dehydrogenase: HADH (102996325); enoyl-CoA hydratase / 3-hydroxyacyl-CoA dehydrogenase / 3,2-trans-enoyl-CoA isomerase: EHHADH; 3-hydroxyacyl-CoA dehydrogenase / 3-hydroxy-2-methylbutyryl-CoA dehydrogenase: HSD17B10 (102982939).
  2-Methylacetoacetyl-CoA => Propanoyl-CoA + Acetyl-CoA. Propanoyl-CoA + Acetyl-CoA <=> CoA + 2-Methylacetoacetyl-CoA (R00927, EC 2.3.1.16). Catalysed by acetyl-CoA acyltransferase 2: ACAA2 (102982675); acetyl-CoA acyltransferase: HADHB (102977338); acetyl-CoA acyltransferase 1: ACAA1 (102974484).
  Acetyl-CoA <=> Acetoacetyl-CoA. 2 Acetyl-CoA <=> CoA + Acetoacetyl-CoA (R00238, EC 2.3.1.16, 2.3.1.9). Catalysed by acetyl-CoA C-acetyltransferase: ACAT1 (102977348), ACAT2 (102980545); acetyl-CoA acyltransferase 2: ACAA2; acetyl-CoA acyltransferase: HADHB; acetyl-CoA acyltransferase 1: ACAA1.
  Acetyl-CoA + Acetoacetyl-CoA => (S)-3-Hydroxy-3-methylglutaryl-CoA. (S)-3-Hydroxy-3-methylglutaryl-CoA + CoA <=> Acetyl-CoA + H2O + Acetoacetyl-CoA (R01978, EC 2.3.3.10). Catalysed by hydroxymethylglutaryl-CoA synthase: HMGCS1 (102980302), HMGCS2 (102989888).
  [Dihydrolipoyllysine-residue (2-methylpropanoyl)transferase] S-(2-methylpropanoyl)dihydrolipoyllysine => 2-Methylpropanoyl-CoA + Enzyme N6-(dihydrolipoyl)lysine. 2-Methylpropanoyl-CoA + Enzyme N6-(dihydrolipoyl)lysine <=> CoA + [Dihydrolipoyllysine-residue (2-methylpropanoyl)transferase] S-(2-methylpropanoyl)dihydrolipoyllysine (R02662, EC 2.3.1.168). Catalysed by 2-oxoisovalerate dehydrogenase E2 component (dihydrolipoyl transacylase): DBT.
  2-Methylpropanoyl-CoA => 2-Methylprop-2-enoyl-CoA. 2-Methylpropanoyl-CoA + Acceptor <=> 2-Methylprop-2-enoyl-CoA + Reduced acceptor (R02661, EC 1.3.8.1, 1.3.8.5, 1.3.8.7, 1.3.99.-). Catalysed by butyryl-CoA dehydrogenase: 102993784; acyl-CoA dehydrogenase: ACADM; short-chain 2-methylacyl-CoA dehydrogenase: ACADSB; isobutyryl-CoA dehydrogenase: ACAD8 (102983219).
  2-Methylprop-2-enoyl-CoA => (S)-3-Hydroxyisobutyryl-CoA. 2-Methylprop-2-enoyl-CoA + H2O <=> (S)-3-Hydroxyisobutyryl-CoA (R04224, EC 4.2.1.17). Catalysed by enoyl-CoA hydratase: ECHS1; enoyl-CoA hydratase / 3-hydroxyacyl-CoA dehydrogenase / 3,2-trans-enoyl-CoA isomerase: EHHADH; enoyl-CoA hydratase / long-chain 3-hydroxyacyl-CoA dehydrogenase: HADHA.
  (S)-3-Hydroxyisobutyryl-CoA => (S)-3-Hydroxyisobutyrate. (S)-3-Hydroxyisobutyryl-CoA + H2O <=> CoA + (S)-3-Hydroxyisobutyrate (R05064, EC 3.1.2.4). Catalysed by 3-hydroxyisobutyryl-CoA hydrolase: HIBCH (102983031).
  (S)-3-Hydroxyisobutyrate <=> (S)-Methylmalonate semialdehyde. (S)-3-Hydroxyisobutyrate + NAD+ <=> (S)-Methylmalonate semialdehyde + NADH + H+ (R05066, EC 1.1.1.31). Catalysed by 3-hydroxyisobutyrate dehydrogenase: 102982144, HIBADH (102984010).
  (S)-Methylmalonate semialdehyde => Methylmalonate. (S)-Methylmalonate semialdehyde + NAD+ + H2O <=> Methylmalonate + NADH + H+ (R03869, EC 1.2.1.3). Catalysed by aldehyde dehydrogenase (NAD+): ALDH2 (102976726), ALDH3A2 (102988318), ALDH1B1 (102989672); aldehyde dehydrogenase family 9 member A1: ALDH9A1 (102978670); aldehyde dehydrogenase family 7 member A1: ALDH7A1 (102990841).
  Methylmalonate => (R)-Methylmalonyl-CoA. Methylmalonate + CoA + ATP <=> (R)-Methylmalonyl-CoA + AMP + Diphosphate (R03383, EC 6.2.1.-). Catalysed by malonyl-CoA/methylmalonyl-CoA synthetase: ACSF3 (102978174).
  (S)-Methylmalonate semialdehyde => Methylmalonate. Methylmalonate + Hydrogen peroxide <=> (S)-Methylmalonate semialdehyde + Oxygen + H2O (R03871, EC 1.2.3.1). Catalysed by aldehyde oxidase: 102987494, 102992680.
  3-Methylcrotonyl-CoA <=> 3-Hydroxyisovaleryl-CoA. 3-Hydroxyisovaleryl-CoA <=> 3-Methylcrotonyl-CoA + H2O (R04137, EC 4.2.1.17). Catalysed by enoyl-CoA hydratase: ECHS1; enoyl-CoA hydratase / 3-hydroxyacyl-CoA dehydrogenase / 3,2-trans-enoyl-CoA isomerase: EHHADH; enoyl-CoA hydratase / long-chain 3-hydroxyacyl-CoA dehydrogenase: HADHA.
  Acetoacetate <=> Acetoacetyl-CoA. Succinyl-CoA + Acetoacetate <=> Succinate + Acetoacetyl-CoA (R00410, EC 2.8.3.5). Catalysed by 3-oxoacid CoA-transferase: OXCT1 (102977197), 102991137, 112065292, 112065313.
  Acetoacetate => Acetoacetyl-CoA. ATP + Acetoacetate + CoA <=> AMP + Diphosphate + Acetoacetyl-CoA (R01357, EC 6.2.1.16). Catalysed by acetoacetyl-CoA synthetase: AACS (102981660).
  L-Valine <=> 3-Methyl-2-oxobutanoic acid. L-Valine + 2-Oxoglutarate <=> 3-Methyl-2-oxobutanoic acid + L-Glutamate (R01214, EC 2.6.1.42). Catalysed by branched-chain amino acid aminotransferase: BCAT2, BCAT1.
  (R)-3-Amino-2-methylpropanoate <=> 2-Methyl-3-oxopropanoate. (R)-3-Amino-2-methylpropanoate + Pyruvate <=> 2-Methyl-3-oxopropanoate + L-Alanine (R02050, EC 2.6.1.40). Catalysed by alanine-glyoxylate transaminase / (R)-3-amino-2-methylpropionate-pyruvate transaminase: AGXT2 (102974755).
  2-Methyl-3-oxopropanoate => Propanoyl-CoA. 2-Methyl-3-oxopropanoate + CoA + NAD+ <=> Propanoyl-CoA + CO2 + NADH + H+ (R00922, EC 1.2.1.27). Catalysed by malonate-semialdehyde dehydrogenase (acetylating) / methylmalonate-semialdehyde dehydrogenase: ALDH6A1 (102991794).
  L-Isoleucine => (S)-3-Methyl-2-oxopentanoic acid. L-Isoleucine + H2O + Oxygen <=> (S)-3-Methyl-2-oxopentanoic acid + Ammonia + Hydrogen peroxide (R02197, EC 1.4.3.2). Catalysed by L-amino-acid oxidase: IL4I1 (102976825), 102988769.
  L-Isoleucine <=> (S)-3-Methyl-2-oxopentanoic acid. L-Isoleucine + 2-Oxoglutarate <=> (S)-3-Methyl-2-oxopentanoic acid + L-Glutamate (R02199, EC 2.6.1.42). Catalysed by branched-chain amino acid aminotransferase: BCAT2, BCAT1.
  L-3-Aminoisobutanoate <=> (S)-Methylmalonate semialdehyde. L-3-Aminoisobutanoate + 2-Oxoglutarate <=> (S)-Methylmalonate semialdehyde + L-Glutamate (R04188, EC 2.6.1.22). Catalysed by 4-aminobutyrate aminotransferase / (S)-3-amino-2-methylpropionate transaminase: ABAT (102995298).

## Compounds on the reference map, across all species
Acetyl-CoA; Thiamin diphosphate; Succinyl-CoA; Propanoyl-CoA; L-Leucine; 3-Methyl-2-oxobutanoic acid; Acetoacetate; L-Valine; 4-Methyl-2-oxopentanoate; Acetoacetyl-CoA; 2-Methyl-3-oxopropanoate; (S)-3-Hydroxy-3-methylglutaryl-CoA; L-Isoleucine; 2-Methylpropanoyl-CoA; (S)-3-Methyl-2-oxopentanoic acid; (S)-Methylmalonyl-CoA; (R)-3-Amino-2-methylpropanoate; (R)-Methylmalonyl-CoA; Methylmalonate; 3-Methylbutanoyl-CoA; 3-Methylcrotonyl-CoA; 3-Methylglutaconyl-CoA; L-3-Aminoisobutanoate; 2-Methylacetoacetyl-CoA; 2-Methylbut-2-enoyl-CoA; 2-Methylprop-2-enoyl-CoA; (2S,3S)-3-Hydroxy-2-methylbutanoyl-CoA; Branched chain fatty acid; 3-Hydroxyisovaleryl-CoA; (S)-3-Hydroxyisobutyryl-CoA; (S)-3-Hydroxyisobutyrate; (S)-Methylmalonate semialdehyde; Enzyme N6-(lipoyl)lysine; Enzyme N6-(dihydrolipoyl)lysine; 3-Methyl-1-hydroxybutyl-ThPP; [Dihydrolipoyllysine-residue (2-methylpropanoyl)transferase] S-(3-methylbutanoyl)dihydrolipoyllysine; 2-Methyl-1-hydroxypropyl-ThPP; [Dihydrolipoyllysine-residue (2-methylpropanoyl)transferase] S-(2-methylpropanoyl)dihydrolipoyllysine; 2-Methyl-1-hydroxybutyl-ThPP; [Dihydrolipoyllysine-residue (2-methylpropanoyl)transferase] S-(2-methylbutanoyl)dihydrolipoyllysine; (S)-2-Methylbutanoyl-CoA; 3-Hydroxyisovalerate

## Modules complete in this genome
  Leucine degradation, leucine => acetoacetate + acetyl-CoA (M00036)
  Propanoyl-CoA metabolism, propanoyl-CoA => succinyl-CoA (M00741)

## Related pathways
  Citrate cycle (TCA cycle); Pyrimidine metabolism; Valine, leucine and isoleucine biosynthesis; Propanoate metabolism; Terpenoid backbone biosynthesis
